# O-Antigen nucleotide sugar biosynthesis - Clinocottus analis (woolly sculpin)
KEGG pathway cana00541
Organism: Clinocottus analis (woolly sculpin) (Eukaryotes > Animals > Fishes > other Teleostei)
Projected from a reference pathway through KEGG orthologs, so not all of it need apply to this organism.
Class: Metabolism > Glycan biosynthesis and metabolism

[CMP-Neu5Ac/Neu5Gc biosynthesis, animals, UDP-GlcNAc => CMP-Neu5Ac => CMP-Neu5Gc (module M00955, complete in this genome)]
Step 1: UDP-N-acetyl-alpha-D-glucosamine => N-Acetyl-D-mannosamine. UDP-N-acetyl-alpha-D-glucosamine + H2O <=> N-Acetyl-D-mannosamine + UDP (R00414, EC 3.2.1.183). Catalysed by bifunctional UDP-N-acetylglucosamine 2-epimerase / N-acetylmannosamine kinase: gne (137795105).
Step 2: N-Acetyl-D-mannosamine => N-Acetyl-D-mannosamine 6-phosphate. ATP + N-Acetyl-D-mannosamine <=> ADP + N-Acetyl-D-mannosamine 6-phosphate (R02705, EC 2.7.1.60). Catalysed by bifunctional UDP-N-acetylglucosamine 2-epimerase / N-acetylmannosamine kinase: gne.
Step 3: N-Acetyl-D-mannosamine 6-phosphate <=> N-Acetylneuraminate 9-phosphate. Reaction R04435. No gene is listed for this step.
Step 4: N-Acetylneuraminate 9-phosphate => N-Acetylneuraminate. N-Acetylneuraminate 9-phosphate + H2O <=> N-Acetylneuraminate + Orthophosphate (R01805, EC 3.1.3.29). Catalysed by N-acylneuraminate-9-phosphatase: nanp (137780141).
Step 5: N-Acetylneuraminate <=> CMP-N-acetylneuraminate. CTP + N-Acetylneuraminate <=> Diphosphate + CMP-N-acetylneuraminate (R01117, EC 2.7.7.43). Catalysed by N-acylneuraminate/3-deoxy-D-glycero-D-galacto-nononate cytidylyltransferase: cmasa (137792632).
Step 6: CMP-N-acetylneuraminate => CMP-N-glycoloylneuraminate. CMP-N-acetylneuraminate + 2 Ferrocytochrome b5 + Oxygen + 2 H+ <=> CMP-N-glycoloylneuraminate + 2 Ferricytochrome b5 + H2O (R01115, EC 1.14.18.2). Catalysed by CMP-N-acetylneuraminate monooxygenase: cmah (137791845).

[Further reactions]
  UDP-glucose => UDP-glucuronate. UDP-glucose + H2O + 2 NAD+ <=> UDP-glucuronate + 2 NADH + 2 H+ (R00286, EC 1.1.1.22). Catalysed by UDPglucose 6-dehydrogenase: ugdh (137794907).
  dTDP-glucose => dTDP-4-oxo-6-deoxy-D-glucose. dTDP-glucose <=> dTDP-4-oxo-6-deoxy-D-glucose + H2O (R06513, EC 4.2.1.46). Catalysed by dTDP-glucose 4,6-dehydratase: 137793869.
  3-Deoxy-D-glycero-D-galacto-non-2-ulopyranosonate => CMP-3-deoxy-D-glycero-D-galacto-non-2-ulopyranosonate. CTP + 3-Deoxy-D-glycero-D-galacto-non-2-ulopyranosonate <=> Diphosphate + CMP-3-deoxy-D-glycero-D-galacto-non-2-ulopyranosonate (R11441, EC 2.7.7.92). Catalysed by N-acylneuraminate/3-deoxy-D-glycero-D-galacto-nononate cytidylyltransferase: cmasa.
  GDP-mannose => GDP-4-dehydro-6-deoxy-D-mannose. GDP-mannose <=> GDP-4-dehydro-6-deoxy-D-mannose + H2O (R00888, EC 4.2.1.47). Catalysed by GDPmannose 4,6-dehydratase: gmds (137793576).
  D-Mannose 1-phosphate <=> GDP-mannose. GTP + D-Mannose 1-phosphate <=> Diphosphate + GDP-mannose (R00885, EC 2.7.7.13). Catalysed by mannose-1-phosphate guanylyltransferase: gmppaa (137783361), gmppb (137798908).
  Ferrocytochrome b5 + N-Acetylneuraminate => Ferricytochrome b5 + N-Glycoloyl-neuraminate. N-Acetylneuraminate + 2 Ferrocytochrome b5 + Oxygen + 2 H+ <=> N-Glycoloyl-neuraminate + 2 Ferricytochrome b5 + H2O (R01803, EC 1.14.18.2). Catalysed by CMP-N-acetylneuraminate monooxygenase: cmah.
  N-Glycoloyl-neuraminate <=> CMP-N-glycoloylneuraminate. CTP + N-Glycoloyl-neuraminate <=> Diphosphate + CMP-N-glycoloylneuraminate (R04215, EC 2.7.7.43). Catalysed by N-acylneuraminate/3-deoxy-D-glycero-D-galacto-nononate cytidylyltransferase: cmasa.
  Ferricytochrome b5 => Ferrocytochrome b5. NADH + 2 Ferricytochrome b5 <=> NAD+ + 2 Ferrocytochrome b5 + H+ (R00100, EC 1.6.2.2). Catalysed by cytochrome-b5 reductase: cyb5r4 (137781803), cyb5r3 (137791581), cyb5r2 (137803842).
  N-Acetylneuraminate => N-Acetyl-D-mannosamine. N-Acetylneuraminate <=> N-Acetyl-D-mannosamine + Pyruvate (R01811, EC 4.1.3.3). Catalysed by N-acetylneuraminate lyase: npl (137794581).
  D-Glucose 1-phosphate <=> UDP-glucose. UTP + D-Glucose 1-phosphate <=> Diphosphate + UDP-glucose (R00289, EC 2.7.7.9). Catalysed by UTP--glucose-1-phosphate uridylyltransferase: ugp2b (137779459), 137798725.
  N-Acetyl-alpha-D-glucosamine 1-phosphate => UDP-N-acetyl-alpha-D-glucosamine. UTP + N-Acetyl-alpha-D-glucosamine 1-phosphate <=> Diphosphate + UDP-N-acetyl-alpha-D-glucosamine (R00416, EC 2.7.7.23). Catalysed by UDP-N-acetylglucosamine/UDP-N-acetylgalactosamine diphosphorylase: uap1l1 (137783465), uap1 (137795470).

[Modules complete in this genome]
  CMP-Neu5Ac/Neu5Gc biosynthesis, animals, UDP-GlcNAc => CMP-Neu5Ac => CMP-Neu5Gc (M00955)
